FMN biosynthesis in Limnobaculum zhutongyuii

Class: Cofactor biosynthesis. Proteins placed by automatic annotation (unreviewed entries).

Sub-pathway: FMN from riboflavin (ATP route)
Step 1 of 1: riboflavin kinase (EC 2.7.1.26); FAD synthase (EC 2.7.7.2). Genes: EKN56_14170 (A0A411WMR5)
  riboflavin + ATP = FMN + ADP + H(+) [RHEA:14357]
  FMN + ATP + H(+) = FAD + diphosphate [RHEA:17237]
